L-proline degradation into L-glutamate in Bison bison bison

Class: Amino-acid degradation. Proteins placed by automatic annotation (unreviewed entries).

Sub-pathway: L-glutamate from L-proline
Step 2 of 2: L-glutamate gamma-semialdehyde dehydrogenase (EC 1.2.1.88). Genes: ALDH4A1 (A0A6P3GP29)
  L-glutamate 5-semialdehyde + NAD(+) + H2O = L-glutamate + NADH + 2 H(+) [RHEA:30235]
